MapMan bin: Cytoskeleton organisation > microtubular network > microtubule Tubulin heterodimer formation > gamma-Tubulin Ring Complex (gamma-TuRC) > component GCP3
Species: Fragaria vesca
Database: MapMan bin assignment (PLAZA 5.0)
Identifier: 20.1.2.1.3
Parent bin: Cytoskeleton organisation > microtubular network > microtubule Tubulin heterodimer formation > gamma-Tubulin Ring Complex (gamma-TuRC)

Genes assigned to this bin (1):
- FvH4_6g21970
